Organism: Gossypium hirsutum
Source: MapMan bin assignment (PLAZA 5.0)

Genes assigned to this bin (2):
- Gohir.D08G254200
- Gohir.A08G234000

MapMan bin: Carbohydrate metabolism > ribose metabolism > ribokinase
Identifier: 3.8.1
Parent bin: Carbohydrate metabolism > ribose metabolism
